Phenylalanine, tyrosine and tryptophan biosynthesis in unclassified Bacteroides (metagenomic species pangenome msp_0351)
Subsystem of Gut microbiome atlas model msp_0351, a genome-scale metabolic model of unclassified Bacteroides (metagenomic species pangenome msp_0351). It holds 18 reactions.
The model file names no subsystems; reactions are grouped by the subsystem or pathway that their identifiers have in BiGG, VMH, KEGG or MetaCyc, so a group may be only a fragment of its pathway.

reaction | equation | compartment | EC | gene rule | PMID
rxn00474: L-Serine hydro-lyase (adding indoleglycerol-phosphate) | L-Serine + indol -> H2O + L-Tryptophan | cytosol | 4.2.1.20 | - | -
rxn00490: L-Arogenate hydro-lyase (decarboxylating) | H+ + Pretyrosine -> H2O + CO2 + L-Phenylalanine | cytosol | 4.2.1.51, 4.2.1.91 | - | -
rxn01332: Phosphoenolpyruvate:D-erythrose-4-phosphate | H2O + Phosphoenolpyruvate + D-Erythrose4-phosphate -> Phosphate + H+ + DAHP | cytosol | 2.5.1.54, 4.1.2.15 | - | -
rxn02212: 2-Dehydro-3-deoxy-D-arabino-heptonate 7-phosphate phosphate-lyase | DAHP -> Phosphate + H+ + 5-Dehydroquinate | cytosol | 4.2.3.4, 4.6.1.3 | - | -
rxn02213: 3-Dehydroquinate hydro-lyase | 5-Dehydroquinate -> H2O + 3-Dehydroshikimate | cytosol | 4.2.1.10 | - | -
rxn01740: Shikimate:NADP+ 5-oxidoreductase | NADP + Shikimate <-> NADPH + H+ + 3-Dehydroshikimate | cytosol | 1.1.1.25, 1.1.1.282 | - | -
rxn01682: (1S,2R)-1-C-(indol-3-yl)glycerol 3-phosphate | Glyceraldehyde3-phosphate + indol -> Indoleglycerol phosphate | cytosol | 4.1.2.8, 4.2.1.20 | - | -
rxn01739: ATP:shikimate 3-phosphotransferase | ATP + Shikimate -> ADP + 3-phosphoshikimate | cytosol | 2.7.1.71 | - | -
rxn02476: Phosphoenolpyruvate:3-phosphoshikimate | Phosphoenolpyruvate + 3-phosphoshikimate <-> Phosphate + H+ + 5-O--1-Carboxyvinyl-3-phosphoshikimate | cytosol | 2.5.1.19 | - | -
rxn01255: 5-O-(1-Carboxyvinyl)-3-phosphoshikimate phosphate-lyase | 5-O--1-Carboxyvinyl-3-phosphoshikimate -> Phosphate + H+ + Chorismate | cytosol | 4.2.3.5 | - | -
rxn00726: Chorismate pyruvate-lyase (amino-accepting) | NH3 + Chorismate -> H2O + Pyruvate + H+ + Anthranilate | cytosol | 4.1.3.27 | - | -
rxn00791: N-(5-Phospho-D-ribosyl)anthranilate:pyrophosphate | Anthranilate + PRPP -> PPi + N-5-phosphoribosyl-anthranilate | cytosol | 2.4.2.18 | - | -
rxn02508: N-(5-Phospho-beta-D-ribosyl)anthranilate ketol-isomerase | N-5-phosphoribosyl-anthranilate <-> 1-(2-carboxyphenylamino)-1-deoxyribulose 5-phosphate | cytosol | 5.3.1.24 | - | -
rxn02507: 1-(2-Carboxyphenylamino)-1-deoxy-D-ribulose-5-phosphate | H+ + 1-(2-carboxyphenylamino)-1-deoxyribulose 5-phosphate -> H2O + CO2 + Indoleglycerol phosphate | cytosol | 4.1.1.48 | - | -
rxn00727: Chorismate pyruvate-lyase (amino-accepting) | L-Glutamine + Chorismate -> Pyruvate + L-Glutamate + H+ + Anthranilate | cytosol | 4.1.3.27 | - | -
rxn01256: Chorismate pyruvatemutase | Chorismate -> Prephenate | cytosol | 5.4.99.5 | - | -
rxn01000: Prephenate hydro-lyase (decarboxylating) | H+ + Prephenate -> H2O + CO2 + Phenylpyruvate | cytosol | 4.2.1.51, 4.2.1.91 | - | -
rxn01268: Prephenate:NAD+ oxidoreductase(decarboxylating) | NAD + Prephenate -> NADH + CO2 + p-hydroxyphenylpyruvate | cytosol | 1.3.1.12, 1.3.1.43, 1.3.1.52 | - | -